Organism: Oryza meyeriana var. granulata

Inferred computationally, by protein orthology, from the curated rice pathway; names of forms and residue numbers follow that pathway's proteins.

Steps:

1. L-glutamine+2-oxaloglutarate+ 2 reduced ferredoxins->2 L-glutamate+2 oxidized ferredoxins
Reaction: 2 a reduced ferredoxin + L-Gln + 2OG => 2 L-Glu + 2 an oxidized ferredoxin
Takes place in: plastid stroma
Catalyst: Homologues of glutamate synthase (ferredoxin) (LOC_OS07G46460.1), glutamate synthase (ferredoxin) activity (EC 1.4.7.1)
Where:
  L-Gln = L-glutamine zwitterion
  2OG = 2-oxoglutarate(2-)
  L-Glu = L-glutamate(1-)
  Homologues of glutamate synthase (ferredoxin) (LOC_OS07G46460.1) = any of GrLcomp105815_c0_seq1, GrLcomp104155_c0_seq1
Follows, from another pathway: Formation of L-Gln from L-Glu in cytosol

Participating genes (2): GrLcomp104155_c0_seq1, GrLcomp105815_c0_seq1

Name of the pathway: Glutamate biosynthesis V
Plant Reactome R-OGR-1119420; GO: L-glutamate biosynthetic process (GO:0097054)

Part of: Amino acid biosynthesis